Pathway: DNA replication - Cellulophaga lytica HI1
KEGG pathway clh03030
Organism: Cellulophaga lytica HI1 (Prokaryotes > Bacteria > Bacteroidota > Cellulophaga)
Genes are placed on KEGG's reference pathway by orthology. The organism may not use every step.
Class: Genetic Information Processing > Replication and repair

A complex network of interacting proteins and enzymes is required for DNA replication. Generally, DNA replication follows a multistep enzymatic pathway. At the DNA replication fork, a DNA helicase (DnaB or MCM complex) precedes the DNA synthetic machinery and unwinds the duplex parental DNA in cooperation with the SSB or RPA. On the leading strand, replication occurs continuously in a 5 to 3 direction, whereas on the lagging strand, DNA replication occurs discontinuously by synthesis and joining of short Okazaki fragments. In prokaryotes, the leading strand replication apparatus consists of a DNA polymerase (pol III core), a sliding clamp (beta), and a clamp loader (gamma delta complex). The DNA primase (DnaG) is needed to form RNA primers. Normally, during replication of the lagging-strand DNA template, an RNA primer is removed either by an RNase H or by the 5 to 3 exonuclease activity of DNA pol I, and the DNA ligase joins the Okazaki fragments. In eukaryotes, three DNA polymerases (alpha, delta, and epsilon) have been identified. DNA primase forms a permanent complex with DNA polymerase alpha. PCNA and RFC function as a clamp and a clamp loader. FEN 1 and RNase H1 remove the RNA from the Okazaki fragments and DNA ligase I joins the DNA.

Genes
  IX49_16590: exonuclease [K02342; EC 2.7.7.7]
  IX49_10230: DNA polymerase III subunit epsilon [K02342; EC 2.7.7.7]
  IX49_16130: DNA polymerase III subunit epsilon [K02342; EC 2.7.7.7]
  IX49_02140: DNA polymerase III subunit epsilon [K02342; EC 2.7.7.7]
  IX49_08365: DNA polymerase III subunit alpha [K02337; EC 2.7.7.7]
  IX49_12925: DNA polymerase III subunit gamma/tau [K02343; EC 2.7.7.7]
  IX49_06595: DNA polymerase III subunit delta' [K02341; EC 2.7.7.7]
  IX49_13980: DNA polymerase III subunit delta [K02340; EC 2.7.7.7]
  IX49_16185: DNA polymerase III subunit beta [K02338; EC 2.7.7.7]
  IX49_11985: DNA helicase [K02314; EC 5.6.2.3]
  IX49_09930: DNA primase [K02316; EC 2.7.7.101]
  IX49_08495: single-stranded DNA-binding protein [K03111]
  IX49_04955: single-stranded DNA-binding protein [K03111]
  IX49_06140: ribonuclease H [K03469; EC 3.1.26.4]
  IX49_03145: ribonuclease HII [K03470; EC 3.1.26.4]
  IX49_09110: DNA polymerase I [K02335; EC 2.7.7.7]
  IX49_16670: DNA ligase [K01972; EC 6.5.1.2]
